Organism: Seonamhaeicola maritimus. Proteins placed by automatic annotation (unreviewed entries).

Sub-pathway: L-leucine from 3-methyl-2-oxobutanoate
Step 2 of 4: 3-isopropylmalate dehydratase (EC 4.2.1.33). Genes: leuC (FUA22_07655, A0A5C7GN73), leuD (FUA22_07650, A0A5C7GP87)
  (2R,3S)-3-isopropylmalate = (2S)-2-isopropylmalate [RHEA:32287]
Step 3 of 4: 3-isopropylmalate dehydrogenase (EC 1.1.1.85). Genes: leuB (FUA22_07640, A0A5C7GMM8)
  (2R,3S)-3-isopropylmalate + NAD(+) = 4-methyl-2-oxopentanoate + CO2 + NADH [RHEA:32271]
Step 4 of 4: branched-chain-amino-acid transaminase (EC 2.6.1.42). Genes: FUA22_15770 (A0A5C7GEU7)
  L-isoleucine + 2-oxoglutarate = (S)-3-methyl-2-oxopentanoate + L-glutamate [RHEA:24801]
  L-leucine + 2-oxoglutarate = 4-methyl-2-oxopentanoate + L-glutamate [RHEA:18321]
  L-valine + 2-oxoglutarate = 3-methyl-2-oxobutanoate + L-glutamate [RHEA:24813]

Pathway: L-leucine biosynthesis (amino-acid biosynthesis) in Seonamhaeicola maritimus.
